Organism: Drosophila melanogaster

Inferred computationally, by protein orthology, from the curated human pathway; names of forms and residue numbers follow that pathway's proteins.

Steps (the source gives no order; links and order are inferred where one step's product is used by another):

Step 1: p-Y705-STAT3 binds p-Y693-STAT4
Inputs: phospho-Stat92E(1-748) {O4'-phospho-L-tyrosine at 693} + phospho-Stat92E(1-770) {O4'-phospho-L-tyrosine at 705}
Outputs: p-Y705-STAT3:p-Y693-STAT4
Takes place in: cytosol
Where:
  p-Y705-STAT3:p-Y693-STAT4 = complex of phospho-Stat92E(1-748) {O4'-phospho-L-tyrosine at 693}, phospho-Stat92E(1-770) {O4'-phospho-L-tyrosine at 705}
References, PMID: 12023369, 19161421
Followed by: step 2

Step 2: p-Y705-STAT3:p-Y693-STAT4 translocates to the nucleus
Inputs: p-Y705-STAT3:p-Y693-STAT4 [cytosol]
Outputs: p-Y705-STAT3:p-Y693-STAT4 [nucleoplasm]
References, PMID: 12023369, 11114383, 26109132

Genes (1): Stat92E

Pathway: Interleukin-23 signaling
Reactome R-DME-9020933; GO: interleukin-23-mediated signaling pathway (GO:0038155)

Parent pathway: Interleukin-12 family signaling

References, PMID: 22044352, 21585245